Organism: Tindallia californiensis. Proteins placed by automatic annotation (unreviewed entries).

Member: phosphatidylglycerol--prolipoprotein diacylglyceryl transferase (EC 2.5.1.145). Genes: lgt (SAMN05192546_10272, A0A1H3JS24)
  L-cysteinyl-[prolipoprotein] + a 1,2-diacyl-sn-glycero-3-phospho-(1'-sn-glycerol) = an S-1,2-diacyl-sn-glyceryl-L-cysteinyl-[prolipoprotein] + sn-glycerol 1-phosphate + H(+) [RHEA:56712]

Pathway: lipoprotein biosynthesis (diacylglyceryl transfer) (protein modification) in Tindallia californiensis.
